Entner-Doudoroff pathway in Luminiphilus syltensis NOR5-1B

Class: Carbohydrate metabolism. Proteins placed by automatic annotation (unreviewed entries).

Member: phosphogluconate dehydratase (EC 4.2.1.12). Genes: edd (NOR51B_1471, B8KWX9)
  6-phospho-D-gluconate = 2-dehydro-3-deoxy-6-phospho-D-gluconate + H2O [RHEA:17277]
